Organism: Eucalyptus grandis
Source: EgrandisCyc enzyme list, placed on PMN pathways by enzyme name (computationally predicted pathway/genome database)

Reaction steps:
1. GMP + H2O => guanosine + phosphate (EC 3.1.3.5)
   no enzyme is linked to this step in the database
2. H+ + H2O + guanosine => ammonium + xanthosine (EC 3.5.4.15)
   no enzyme is linked to this step in the database
3. xanthosine + H2O => D-ribofuranose + xanthine (EC 3.2.2.1)
   no enzyme is linked to this step in the database
4. xanthine + NAD+ + H2O <=> urate + NADH + H+ (EC 1.17.1.4)
   enzyme: xanthine:NAD+ oxidoreductase, encoded by Eucgr.J00782, Eucgr.J00780, Eucgr.L00273

Genes (3): Eucgr.J00782, Eucgr.J00780, Eucgr.L00273

Pathway name: guanosine nucleotides degradation I

Identifier: PWY-6607
Pathway class: Guanosine Nucleotide Degradation
Part of: superpathway of guanosine nucleotides degradation (plants)
Evidence in the reference record: computational

Summary (from the reference record of this pathway):
General Background The distinction between nucleoside degradation and salvage is not always straight forward. A general rule is that degradation pathways start with the nucleotide forms and convert them to simpler forms, eventually leading to complete mineralization, while salvage pathways start with either the nucleoside or the free base form, and convert those to the nucleotide forms. Nucleotide recycling is achieved by a combination of both types - a nucleotide is partially degraded via a degradation pathway, but the products are shuttled into a salvage pathway rather then towrds complete mineralization. About This Pathway In most plants, purine nucleotides are completely degraded to CO2 and ammonia via the ureides S-allantoin and allantoate. This degradation proceeds via the intermediates xanthine and urate. The initial step of GMP degradation in this pathway is the conversion of GMP to guanosine, which is degraded to xanthine via xanthosine. A different route from guanosine to xanthine is described in pathway guanosine nucleotides degradation II. Studies in tea leaves and cultured Catharanthus roseus cells showed that guanosine deaminase activity was much higher than that of guanine deaminase, indicating that degradation of GMP via the pathway depicted here is likely to be the major route in this plant. However, the guanosine deaminase enzymatic activity has not been reported from other sources. Regardless of the exact steps leading to its formation, xanthine is converted to urate by xanthine dehydrogenase [PMID 14726515], and the latter is converted to S-allantoin as described in urate degradation to allantoin.
